Sphingolipid metabolism - Microbacterium elymi
KEGG pathway mely00600
Organism: Microbacterium elymi (Prokaryotes > Bacteria > Actinomycetota > Microbacterium)
Projected from a reference pathway through KEGG orthologs, so not all of it need apply to this organism.
Only part of this genome's gene assignments is listed here.
Class: Metabolism > Lipid metabolism

Reactions:
- Sphingosine 1-phosphate => Ethanolamine phosphate. Sphingosine 1-phosphate <=> Ethanolamine phosphate + Hexadecenal (R06516, EC 4.1.2.27). Catalysed by sphinganine-1-phosphate aldolase: L2X98_30670.
- Sphinganine 1-phosphate => Ethanolamine phosphate. Sphinganine 1-phosphate <=> Ethanolamine phosphate + Hexadecanal (R02464, EC 4.1.2.27). Catalysed by sphinganine-1-phosphate aldolase: L2X98_30670.
- Gangliotriaosylceramide-II3 sulfate => Lactosylceramide sulfate. Gangliotriaosylceramide-II3 sulfate + H2O <=> Lactosylceramide sulfate + N-Acetyl-D-galactosamine (R12963, EC 3.2.1.52). Catalysed by hexosaminidase: L2X98_21725.
- Globoside => alpha-D-Galactosyl-(1->4)-beta-D-galactosyl-(1->4)-beta-D-glucosyl-(1<->1)-ceramide. alpha-D-Galactosyl-(1->4)-beta-D-galactosyl-(1->4)-beta-D-glucosyl-(1<->1)-ceramide + N-Acetyl-D-galactosamine <=> Globoside + H2O (R04184, EC 3.2.1.52). Catalysed by hexosaminidase: L2X98_21725.
- N-Acetyl-D-galactosaminyl-(N-acetylneuraminyl)-D-galactosyl-D-glucosylceramide => GM3. N-Acetyl-D-galactosaminyl-(N-acetylneuraminyl)-D-galactosyl-D-glucosylceramide + H2O <=> GM3 + N-Acetyl-D-galactosamine (R04586, EC 3.2.1.52). Catalysed by hexosaminidase: L2X98_21725.
- GA2 => Lactosylceramide. GA2 + H2O <=> Lactosylceramide + N-Acetyl-D-galactosamine (R03492, EC 3.2.1.52). Catalysed by hexosaminidase: L2X98_21725.
